Non-phosphorylated Entner-Doudoroff pathway in Thermosipho africanus TCF52B

Genome GCF_000021285.1 (Thermotogota); 8 of 11 orthologous groups present.

- Gdh, Glucose 1-dehydrogenase (COG1063; EC 1.1.1.47): THA_RS02135 (WP_012579569.1, 345 aa), THA_RS07540 (WP_004101995.1, 343 aa)
- Gnl, Gluconolactonase (COG3386; EC 3.1.1.17): THA_RS04895 (WP_004100932.1, 247 aa)
- GntF, Gluconate kinase (COG1070; EC 2.7.1.12): THA_RS06495 (WP_012580121.1, 512 aa)
- Gad, Gluconate dehydratase (COG4948; EC 4.2.1.39): THA_RS09795 (WP_004103019.1, 343 aa)
- CutA, Glyceraldehyde dehydrogenase large chain (COG1529; EC 1.2.99.8): THA_RS00135 (WP_012579302.1, 760 aa), THA_RS08370 (WP_012580333.1, 763 aa)
- CutB, Glyceraldehyde dehydrogenase medium chain (COG1319; EC 1.2.99.8): THA_RS08380 (WP_004102472.1, 262 aa), THA_RS08385 (WP_004102474.1, 280 aa)
- CutC, Glyceraldehyde dehydrogenase small chain (COG2080; EC 1.2.99.8): THA_RS08375 (WP_004102471.1, 148 aa), THA_RS08390 (WP_012580334.1, 154 aa)
- GckA, Glycerate 2-kinase (COG2379; EC 2.7.1.165): THA_RS01525 (WP_041427171.1, 410 aa)
Not found in this genome: Gld (COG2303), GntK (COG3265), GarK (COG1929)
